# Base excision repair - Candidatus Francisella endociliophora
KEGG pathway frf03410
Organism: Candidatus Francisella endociliophora (Prokaryotes > Bacteria > other Gammaproteobacteria > Francisella)
Projected from a reference pathway through KEGG orthologs, so not all of it need apply to this organism.
Only part of this genome's gene assignments is listed here.
Class: Genetic Information Processing > Replication and repair

Base excision repair (BER) is the predominant DNA damage repair pathway for the processing of small base lesions, derived from oxidation and alkylation damages. BER is normally defined as DNA repair initiated by lesion-specific DNA glycosylases and completed by either of the two sub-pathways: short-patch BER where only one nucleotide is replaced and long-patch BER where 2-13 nucleotides are replaced. Each sub-pathway of BER relies on the formation of protein complexes that assemble at the site of the DNA lesion and facilitate repair in a coordinated fashion. This process of complex formation appears to provide an increase in specificity and efficiency to the BER pathway, thereby facilitating the maintenance of genome integrity by preventing the accumulation of highly toxic repair intermediates.

Genes:
LO80_09240: DNA-3-methyladenine glycosylase [K01246; EC 3.2.2.20]
ligA (LO80_08840): DNA ligase (NAD+) [K01972; EC 6.5.1.2]
LO80_03740: single-stranded DNA exonuclease [K07462; EC 3.1.-.-]
